Pathway: Novobiocin biosynthesis - Mesoterricola sediminis
KEGG pathway msea00401
Organism: Mesoterricola sediminis (Prokaryotes > Bacteria > Acidobacteriota > Mesoterricola)
Genes are placed on KEGG's reference pathway by orthology. The organism may not use every step.
Class: Metabolism > Biosynthesis of other secondary metabolites

[Reactions]
- L-Tyrosine <=> 3-(4-Hydroxyphenyl)pyruvate. L-Tyrosine + 2-Oxoglutarate <=> 3-(4-Hydroxyphenyl)pyruvate + L-Glutamate (R00734, EC 2.6.1.1, 2.6.1.9). Catalysed by aspartate aminotransferase: METESE_07450, METESE_30480, aspC1 (METESE_34280); histidinol-phosphate aminotransferase: METESE_08180, hisC2 (METESE_11150).
- Prephenate => 3-(4-Hydroxyphenyl)pyruvate. Prephenate + NAD+ <=> 3-(4-Hydroxyphenyl)pyruvate + CO2 + NADH + H+ (R01728, EC 1.3.1.12). Catalysed by prephenate dehydrogenase: METESE_34750.
